MapMan bin: Cellular respiration > oxidative phosphorylation > alternative NAD(P)H dehydrogenase activities
Species: Physcomitrium patens
Database: MapMan bin assignment (PLAZA 5.0)
Identifier: 2.4.2
Parent bin: Cellular respiration > oxidative phosphorylation
Child terms with annotated genes: Cellular respiration > oxidative phosphorylation > alternative NAD(P)H dehydrogenase activities > type-II NAD(P)H dehydrogenase activities (6); Cellular respiration > oxidative phosphorylation > alternative NAD(P)H dehydrogenase activities > alternative oxidase (AOx) (1); Cellular respiration > oxidative phosphorylation > alternative NAD(P)H dehydrogenase activities > mitochondrial uncoupling protein (PUMP) (2)

Cellular respiration > oxidative phosphorylation > alternative NAD(P)H dehydrogenase activities > type-II NAD(P)H dehydrogenase activities (6):
LOC112275620, LOC112277043, LOC112287645, LOC112291329, LOC112294572, LOC112286133

Cellular respiration > oxidative phosphorylation > alternative NAD(P)H dehydrogenase activities > alternative oxidase (AOx) (1):
LOC112276407

Cellular respiration > oxidative phosphorylation > alternative NAD(P)H dehydrogenase activities > mitochondrial uncoupling protein (PUMP) (2):
- LOC112278271 (mitochondrial uncoupling protein 1)
- LOC112293201 (mitochondrial uncoupling protein 1)
